Protein biosynthesis > organelle machinery > translation elongation > elongation factor (EF-Ts)
Magnolia biondii, MapMan bin assignment (PLAZA 5.0)

Identifier: 17.7.4.2
Parent bin: Protein biosynthesis > organelle machinery > translation elongation

Genes assigned to this bin (2):
- MBI01_g38799_MAGBIO
- MBI14_g12732_MAGBIO
